Biotin biosynthesis in Plantactinospora BB1

Genome GCF_003030385.1 (Actinomycetota); 7 of 8 orthologous groups present.

- UbiE, Ubiquinone/menaquinone biosynthesis C-methylase UbiE/MenG (COG2226): C6W10_RS00025 (WP_107255764.1, 259 aa), C6W10_RS00670 (WP_107255869.1, 273 aa), C6W10_RS00680 (WP_107255871.1, 393 aa), C6W10_RS01000 (WP_107255922.1, 184 aa), C6W10_RS02375 (WP_107256141.1, 263 aa), C6W10_RS03415 (WP_107256442.1, 248 aa), C6W10_RS03555 (WP_107263624.1, 296 aa), C6W10_RS05295 (WP_107257027.1, 242 aa), C6W10_RS06170 (WP_107257207.1, 219 aa), C6W10_RS07380 (WP_107257406.1, 248 aa), C6W10_RS11615 (WP_234361706.1, 286 aa), C6W10_RS11900 (WP_107258116.1, 200 aa), C6W10_RS15270 (WP_107258655.1, 251 aa), C6W10_RS16515 (WP_107258847.1, 240 aa), C6W10_RS18220 (WP_107259106.1, 236 aa), C6W10_RS18820 (WP_107259199.1, 222 aa), C6W10_RS20280 (WP_107259587.1, 212 aa), C6W10_RS21395 (WP_107264155.1, 219 aa), C6W10_RS24340 (WP_107260819.1, 232 aa), C6W10_RS28575 (WP_234361965.1, 215 aa), C6W10_RS31900 (WP_107262787.1, 244 aa), C6W10_RS34015 (WP_101368967.1, 236 aa), C6W10_RS36115 (WP_234361542.1, 281 aa)
- CypX, Cytochrome P450 (COG2124; EC 1.14.14.46): C6W10_RS00555 (WP_107255850.1, 422 aa), C6W10_RS02575 (WP_159104426.1, 441 aa), C6W10_RS03205 (WP_159079217.1, 430 aa), C6W10_RS03535 (WP_304598410.1, 428 aa), C6W10_RS03825 (WP_234361601.1, 423 aa), C6W10_RS04520 (WP_107263657.1, 392 aa), C6W10_RS06090 (WP_107257195.1, 396 aa), C6W10_RS07660 (WP_199853889.1, 424 aa), C6W10_RS12760 (WP_199853920.1, 451 aa), C6W10_RS12780 (WP_199853084.1, 412 aa), C6W10_RS12830 (WP_107258267.1, 411 aa), C6W10_RS15655 (WP_107258719.1, 386 aa), C6W10_RS17425 (WP_107258984.1, 397 aa), C6W10_RS18175 (WP_107264064.1, 401 aa), C6W10_RS19885 (WP_107259451.1, 405 aa), C6W10_RS20875 (WP_199853705.1, 405 aa), C6W10_RS21730 (WP_107260025.1, 402 aa), C6W10_RS33760 (WP_107263079.1, 410 aa), C6W10_RS36035 (WP_234361541.1, 445 aa)
- BioF, 7-keto-8-aminopelargonate synthetase (COG0156; EC 2.3.1.47): C6W10_RS15610 (WP_107258713.1, 378 aa), C6W10_RS21285 (WP_199853710.1, 392 aa)
- BioA, Adenosylmethionine-8-amino-7-oxononanoate aminotransferase (COG0161; EC 2.6.1.62): C6W10_RS32050 (WP_107262806.1, 424 aa)
- BioD, Dethiobiotin synthetase (COG0132; EC 6.3.3.3): C6W10_RS11205 (WP_107258007.1, 540 aa), C6W10_RS15615 (WP_199853588.1, 234 aa)
- BioB, Biotin synthase (COG0502; EC 2.8.1.6): C6W10_RS15605 (WP_107258712.1, 331 aa)
- BirA2, Biotin-protein ligase (COG0340; EC 6.3.4.15): C6W10_RS09890 (WP_107257813.1, 336 aa)
Not found in this genome: BioW (COG1424)
